Organism: Halorarius litoreus BND22, genome GCF_024362405.1 (Euryarchaeota); 3 of 7 orthologous groups of one pathway present.

- Dcd, dCTP deaminase (COG0717; EC 3.5.4.13): NL126_RS02520 (WP_255197332.1, 195 aa), NL126_RS08395 (WP_255198477.1, 153 aa)
  dCTP + H2O + H(+) = dUTP + NH4(+)
- ThyA, Thymidylate synthase (COG0207; EC 2.1.1.45): NL126_RS18770 (WP_255196414.1, 332 aa)
  dUMP + (6R)-5,10-methylene-5,6,7,8-tetrahydrofolate = 7,8-dihydrofolate + dTMP
- Tmk, Thymidylate kinase (COG0125; EC 2.7.4.9): NL126_RS02260 (WP_255197280.1, 193 aa)
  dTMP + ATP = dTDP + ADP
Not found in this genome: NrdD (COG1328), Dut (COG0756), Dut2 (COG4508), ThyX (COG1351)

Pathway or system: Thymidylate biosynthesis.
